A KEGG organism pathway
Organism: Rhodocyclaceae bacterium Thauera-like (Prokaryotes > Bacteria > Betaproteobacteria > unclassified Rhodocyclaceae)
The steps and any description are KEGG's general ones. This genome's genes are matched to them by orthology.

Reactions:
* Cyclohexane-1-carboxylate => trans-4-Hydroxycyclohexanecarboxylate. Cyclohexane-1-carboxylate + 2 Reduced ferredoxin + Oxygen + 2 H+ <=> trans-4-Hydroxycyclohexanecarboxylate + 2 Oxidized ferredoxin + H2O (R13327, EC 1.14.15.40). Catalysed by ferredoxin, 2Fe-2S: B4966_07440.
* 3-Oxoadipyl-CoA => Succinyl-CoA + Acetyl-CoA. Succinyl-CoA + Acetyl-CoA <=> CoA + 3-Oxoadipyl-CoA (R00829, EC 2.3.1.16, 2.3.1.174). Catalysed by acetyl-CoA acyltransferase: B4966_00600; 3-oxoadipyl-CoA thiolase: B4966_01230.
* 3-Hydroxypimeloyl-CoA => 3-Oxopimeloyl-CoA. 3-Hydroxypimeloyl-CoA + NAD+ <=> 3-Oxopimeloyl-CoA + NADH + H+ (R05305, EC 1.1.1.35). Catalysed by 3-hydroxyacyl-CoA dehydrogenase / enoyl-CoA hydratase / 3-hydroxybutyryl-CoA epimerase: B4966_00580; 3-hydroxyacyl-CoA dehydrogenase: B4966_00595.
* 3-Oxopimeloyl-CoA => Glutaryl-CoA. 3-Oxopimeloyl-CoA + CoA <=> Glutaryl-CoA + Acetyl-CoA (R05586, EC 2.3.1.16). Catalysed by acetyl-CoA acyltransferase: B4966_00600.
* Glutaryl-CoA => Crotonoyl-CoA. Glutaryl-CoA + Electron-transferring flavoprotein <=> Crotonoyl-CoA + Reduced electron-transferring flavoprotein + CO2 (R02488, EC 1.3.8.6). Catalysed by glutaryl-CoA dehydrogenase: B4966_01980.
* Crotonoyl-CoA => (S)-3-Hydroxybutanoyl-CoA. (S)-3-Hydroxybutanoyl-CoA <=> Crotonoyl-CoA + H2O (R03026, EC 4.2.1.17). Catalysed by enoyl-CoA hydratase: B4966_11760; 3-hydroxyacyl-CoA dehydrogenase / enoyl-CoA hydratase / 3-hydroxybutyryl-CoA epimerase: B4966_00580.
* (S)-3-Hydroxybutanoyl-CoA => Acetoacetyl-CoA. (S)-3-Hydroxybutanoyl-CoA + NADP+ <=> Acetoacetyl-CoA + NADPH + H+ (R01976, EC 1.1.1.157). Catalysed by 3-hydroxybutyryl-CoA dehydrogenase: B4966_04240, B4966_01185.
* Acetoacetyl-CoA => Acetyl-CoA. 2 Acetyl-CoA <=> CoA + Acetoacetyl-CoA (R00238, EC 2.3.1.16, 2.3.1.9). Catalysed by acetyl-CoA C-acetyltransferase: B4966_00570, B4966_09005, B4966_01470; acetyl-CoA acyltransferase: B4966_00600.

Name of this pathway: Benzoate degradation - Rhodocyclaceae bacterium Thauera-like
KEGG pathway rbh00362
Class: Metabolism > Xenobiotics biodegradation and metabolism
